Polycomb repressive complex - Nelumbo nucifera (sacred lotus)
KEGG pathway nnu03083
Organism: Nelumbo nucifera (sacred lotus) (Eukaryotes > Plants > Eudicots > Lotus family)
Genes are placed on KEGG's reference pathway by orthology. The organism may not use every step.
Class: Genetic Information Processing > Chromosome

Genes
* SWN (104598779): histone-lysine N-methyltransferase EZ3 [K11430; EC 2.1.1.356]
* FIE (104604911): polycomb group protein FIE2 [K11462]
* 104586625: WD-40 repeat-containing protein MSI4-like [K10752]
* MSI1 (104593934): WD-40 repeat-containing protein MSI1 [K10752]
* 104600719: WD-40 repeat-containing protein MSI4 [K10752]
* 104604257: WD-40 repeat-containing protein MSI2-like [K10752]
* SPY (104589264): probable UDP-N-acetylglucosamine--peptide N-acetylglucosaminyltransferase SPINDLY [K09667; EC 2.4.1.255]
* 104590901: probable UDP-N-acetylglucosamine--peptide N-acetylglucosaminyltransferase SEC [K09667; EC 2.4.1.255]
* 104612645: probable UDP-N-acetylglucosamine--peptide N-acetylglucosaminyltransferase SEC [K09667; EC 2.4.1.255]
* 104599434: putative E3 ubiquitin-protein ligase RING1a [K10695; EC 2.3.2.27]
* 104608182: putative E3 ubiquitin-protein ligase RING1a [K10695; EC 2.3.2.27]
* 104586001: ubiquitin-conjugating enzyme E2 11-like [K06689; EC 2.3.2.23]
* [EC:2.3.2.23]
* 104588366: ubiquitin-conjugating enzyme E2 10 [K06689; EC 2.3.2.23]
* 104593413: ubiquitin-conjugating enzyme E2 28-like [K06689; EC 2.3.2.23]
* 104593743: ubiquitin-conjugating enzyme E2 10-like [K06689; EC 2.3.2.23]
* 104594343: ubiquitin-conjugating enzyme E2 5A-like [K06689; EC 2.3.2.23]
* 104594355: ubiquitin-conjugating enzyme E2 28-like [K06689; EC 2.3.2.23]
* 104600303: ubiquitin-conjugating enzyme E2 28 [K06689; EC 2.3.2.23]
* 104603624: ubiquitin-conjugating enzyme E2 28-like [K06689; EC 2.3.2.23]
* 104604251: ubiquitin-conjugating enzyme E2 28-like [K06689; EC 2.3.2.23]
* 104609421: ubiquitin-conjugating enzyme E2 D1-like [K06689; EC 2.3.2.23]
* 104586009: ubiquitin carboxyl-terminal hydrolase 2-like [K11844; EC 3.4.19.12]
* 104609416: ubiquitin carboxyl-terminal hydrolase 2-like [K11844; EC 3.4.19.12]
* 104585939: SKP1-like protein 11 [K03094]
* 104585980: SKP1-like protein 11 [K03094]
* 104588745: SKP1-like protein 1B [K03094]
* 104589901: SKP1-like protein 1B [K03094]
* 104595725: SKP1-like protein 1A [K03094]
* 104603641: SKP1-like protein 1B [K03094]
* 104604269: SKP1-like protein 1B [K03094]
* 104606802: SKP1-like protein 4 [K03094]
* 104611749: SKP1-like protein 5 [K03094]
* UBP12 (104601486): ubiquitin carboxyl-terminal hydrolase 12 [K11838; EC 3.4.19.12]
* 104589590: casein kinase II subunit beta-2-like [K03115]
* 104592672: putative casein kinase II subunit beta-4 [K03115]
* 104606389: casein kinase II subunit beta-1-like [K03115]
* 104609835: casein kinase II subunit beta-1 [K03115]
* 104592679: WD repeat-containing protein LWD1 [K11805]
* TTG1 (104593324): protein TRANSPARENT TESTA GLABRA 1 [K11805]
* 104598337: WD repeat-containing protein LWD1-like [K11805]
* 104607629: WD repeat-containing protein LWD1-like [K11805]
* 104607981: testis-expressed sequence 10 protein homolog [K14827]
* 104599204: histone acetyltransferase HAC1-like [K04498; EC 2.3.1.48]
* 104603126: probable histone acetyltransferase HAC-like 1 [K04498; EC 2.3.1.48]
* 104612622: histone acetyltransferase HAC1-like [K04498; EC 2.3.1.48]
* 104586327: transcription factor-like protein DPB [K04683]
* DPA (104594567): transcription factor-like protein DPB [K04683]
* 104595106: transcription factor-like protein DPB [K04683]
* 104605612: COMPASS-like H3K4 histone methylase component WDR5A [K14963]
* 104611895: COMPASS-like H3K4 histone methylase component WDR5B [K14963]
* 104586951: histone deacetylase 9-like [K06067; EC 3.5.1.98]
* 104587562: histone deacetylase 9 [K06067; EC 3.5.1.98]
* 104591476: histone deacetylase 6 [K06067; EC 3.5.1.98]
* 104593108: histone deacetylase 6-like [K06067; EC 3.5.1.98]
* HD1 (104603858): histone deacetylase 19 [K06067; EC 3.5.1.98]
